DNA replication in Nonlabens arenilitoris

Class: Genetic information processing. Proteins placed by automatic annotation (unreviewed entries).

Member: ribonucleoside-diphosphate reductase (EC 1.17.4.1). Genes: BST92_07570 (A0A2S7UB19)
  a 2'-deoxyribonucleoside 5'-diphosphate + [thioredoxin]-disulfide + H2O = a ribonucleoside 5'-diphosphate + [thioredoxin]-dithiol [RHEA:23252]
Other members. Genes: BST92_07565 (A0A2S7UAY5)
